Tetrahydrofolate interconversion in [Emmonsia] crescens

Class: One-carbon metabolism. Proteins placed by automatic annotation (unreviewed entries).

Member: glycine hydroxymethyltransferase (EC 2.1.2.1). Genes: GX50_03904 (A0A2B7ZIV6), GX50_01103 (A0A2B7ZRT2)
  (6R)-5,10-methylene-5,6,7,8-tetrahydrofolate + glycine + H2O = (6S)-5,6,7,8-tetrahydrofolate + L-serine [RHEA:15481]
Other members. Genes: GX50_08408 (A0A2B7YXL9), GX50_05965 (A0A2B7ZCH0), GX50_01266 (A0A2B7ZRC7)
